L-leucine biosynthesis in Candidatus Desulforudis audaxviator MP104C

Class: Amino-acid biosynthesis. Proteins placed by automatic annotation (unreviewed entries).

Sub-pathway: L-leucine from 3-methyl-2-oxobutanoate
Step 2 of 4: 3-isopropylmalate dehydratase (EC 4.2.1.33). Genes: leuC (Daud_0356, B1I1Y2), leuD (Daud_0357, B1I1Y3), leuC (Daud_1036, B1I3K5), leuD (Daud_1037, B1I3K6)
  (2R,3S)-3-isopropylmalate = (2S)-2-isopropylmalate [RHEA:32287]
Step 4 of 4: branched-chain-amino-acid transaminase (EC 2.6.1.42). Genes: ilvE (Daud_0351, B1I1D7)
  L-leucine + 2-oxoglutarate = 4-methyl-2-oxopentanoate + L-glutamate [RHEA:18321]
  L-isoleucine + 2-oxoglutarate = (S)-3-methyl-2-oxopentanoate + L-glutamate [RHEA:24801]
  L-valine + 2-oxoglutarate = 3-methyl-2-oxobutanoate + L-glutamate [RHEA:24813]
